Organism: Mycoplasmopsis felis. Proteins placed by automatic annotation (unreviewed entries).

Sub-pathway: acetyl-CoA from acetate
Step 1 of 2: acetate kinase (EC 2.7.2.1). Genes: ackA (JPM2_1790, A0A809SK23)
  acetate + ATP = acetyl phosphate + ADP [RHEA:11352]

Pathway: acetyl-CoA biosynthesis (metabolic intermediate biosynthesis) in Mycoplasmopsis felis.
